L-tryptophan biosynthesis in Azospirillum lipoferum

Class: Amino-acid biosynthesis. Proteins placed by automatic annotation (unreviewed entries).

Sub-pathway: L-tryptophan from chorismate
Step 1 of 5: anthranilate synthase (EC 4.1.3.27). Genes: trpE (FZ942_34070, A0A5A9FZW6), FZ942_24230 (A0A5A9GGU2)
  chorismate + L-glutamine = anthranilate + pyruvate + L-glutamate + H(+) [RHEA:21732]
Step 2 of 5: anthranilate phosphoribosyltransferase (EC 2.4.2.18). Genes: trpD (FZ942_06540, A0A5A9GW61)
  N-(5-phospho-beta-D-ribosyl)anthranilate + diphosphate = 5-phospho-alpha-D-ribose 1-diphosphate + anthranilate [RHEA:11768]
Step 3 of 5: phosphoribosylanthranilate isomerase (EC 5.3.1.24). Genes: trpF (FZ942_01850, A0A5A9GVQ9)
  N-(5-phospho-beta-D-ribosyl)anthranilate = 1-(2-carboxyphenylamino)-1-deoxy-D-ribulose 5-phosphate [RHEA:21540]
Step 4 of 5: indole-3-glycerol-phosphate synthase (EC 4.1.1.48). Genes: trpC (FZ942_06535, A0A5A9GWF7)
  1-(2-carboxyphenylamino)-1-deoxy-D-ribulose 5-phosphate + H(+) = (1S,2R)-1-C-(indol-3-yl)glycerol 3-phosphate + CO2 + H2O [RHEA:23476]
Step 5 of 5: tryptophan synthase (EC 4.2.1.20). Genes: trpB (FZ942_29410, A0A5A9GCB9), trpA (FZ942_29405, A0A5A9GE05)
  (1S,2R)-1-C-(indol-3-yl)glycerol 3-phosphate + L-serine = D-glyceraldehyde 3-phosphate + L-tryptophan + H2O [RHEA:10532]
